A KEGG organism pathway
Organism: Thalassomonas actiniarum (Prokaryotes > Bacteria > other Gammaproteobacteria > Thalassomonas)
The steps and any description are KEGG's general ones. This genome's genes are matched to them by orthology.

Reactions:
- L-Aspartate => 4-Phospho-L-aspartate. ATP + L-Aspartate <=> ADP + 4-Phospho-L-aspartate (R00480, EC 2.7.2.4). Catalysed by aspartate kinase: lysC (SG35_015535), SG35_023030; bifunctional aspartokinase / homoserine dehydrogenase 1: thrA (SG35_004255); bifunctional aspartokinase / homoserine dehydrogenase 2: metL (SG35_003220).
- Sulfate => Adenylyl sulfate. ATP + Sulfate <=> Diphosphate + Adenylyl sulfate (R00529, EC 2.7.7.4). Catalysed by sulfate adenylyltransferase subunit 1: cysN (SG35_007935); sulfate adenylyltransferase subunit 2: cysD (SG35_007930).
- Pyruvate + L-Aspartate 4-semialdehyde => (2S,4S)-4-Hydroxy-2,3,4,5-tetrahydrodipicolinate. L-Aspartate 4-semialdehyde + Pyruvate <=> (2S,4S)-4-Hydroxy-2,3,4,5-tetrahydrodipicolinate + H2O (R10147, EC 4.3.3.7). Catalysed by 4-hydroxy-tetrahydrodipicolinate synthase: SG35_018260, SG35_019155, dapA (SG35_021950), SG35_002320.
- (2S,4S)-4-Hydroxy-2,3,4,5-tetrahydrodipicolinate => 2,3,4,5-Tetrahydrodipicolinate. 2,3,4,5-Tetrahydrodipicolinate + NAD+ + H2O <=> (2S,4S)-4-Hydroxy-2,3,4,5-tetrahydrodipicolinate + NADH + H+ (R04198, EC 1.17.1.8). Catalysed by 4-hydroxy-tetrahydrodipicolinate reductase: dapB (SG35_011645).
- (2S,4S)-4-Hydroxy-2,3,4,5-tetrahydrodipicolinate => 2,3,4,5-Tetrahydrodipicolinate. 2,3,4,5-Tetrahydrodipicolinate + NADP+ + H2O <=> (2S,4S)-4-Hydroxy-2,3,4,5-tetrahydrodipicolinate + NADPH + H+ (R04199, EC 1.17.1.8). Catalysed by 4-hydroxy-tetrahydrodipicolinate reductase: dapB.
- L-Tyrosine + 4-Hydroxyphenylglyoxylate => L-4-Hydroxyphenylglycine + 3-(4-Hydroxyphenyl)pyruvate. 4-Hydroxyphenylglyoxylate + L-Tyrosine <=> L-4-Hydroxyphenylglycine + 3-(4-Hydroxyphenyl)pyruvate (R06626, EC 2.6.1.103). Catalysed by (S)-3,5-dihydroxyphenylglycine transaminase: SG35_030615.

Other genes on the map:
- SG35_009615: aspartate-semialdehyde dehydrogenase [K00133; EC 1.2.1.11]

This pathway is Monobactam biosynthesis - Thalassomonas actiniarum.
KEGG pathway tact00261
Class: Metabolism > Biosynthesis of other secondary metabolites
